Dimethylallyl diphosphate biosynthesis in Mycobacterium gordonae

Class: Isoprenoid biosynthesis. Proteins placed by automatic annotation (unreviewed entries).

Sub-pathway: dimethylallyl diphosphate from (2E)-4-hydroxy-3-methylbutenyl diphosphate
Step 1 of 1: 4-hydroxy-3-methylbut-2-enyl diphosphate reductase (EC 1.17.7.4). Genes: ispH (AWC08_26025, A0A1X1WEI6)
  isopentenyl diphosphate + 2 oxidized [2Fe-2S]-[ferredoxin] + H2O = (2E)-4-hydroxy-3-methylbut-2-enyl diphosphate + 2 reduced [2Fe-2S]-[ferredoxin] + 2 H(+) [RHEA:24488]
  dimethylallyl diphosphate + 2 oxidized [2Fe-2S]-[ferredoxin] + H2O = (2E)-4-hydroxy-3-methylbut-2-enyl diphosphate + 2 reduced [2Fe-2S]-[ferredoxin] + 2 H(+) [RHEA:24825]
